A KEGG organism pathway
Organism: Ornithinimicrobium faecis (Prokaryotes > Bacteria > Actinomycetota > Ornithinimicrobium)
Projected from a reference pathway through KEGG orthologs, so not all of it need apply to this organism.

Genes
  NF556_00355: peptidylprolyl isomerase [K03767; EC 5.2.1.8]

The pathway described above: Viral life cycle - HIV-1 - Ornithinimicrobium faecis
KEGG pathway ofa03250
Class: Genetic Information Processing > Information processing in viruses
